Clusters of the STRING functional association network
Organism: Citrus x clementina

Mixed, incl. Protein SOSEKI, and Cuticle development: V4SCG1_9ROSI, V4SGL6_9ROSI, V4SKB4_9ROSI, V4SLF3_9ROSI, V4SQA9_9ROSI, V4SS69_9ROSI, V4SSJ4_9ROSI, V4SZW8_9ROSI, V4THQ8_9ROSI, V4TQC8_9ROSI
Mixed, incl. Protein SOSEKI, and Cuticle development: V4SGL6_9ROSI, V4SQA9_9ROSI, V4SZW8_9ROSI, V4THQ8_9ROSI, V4TQC8_9ROSI
Mixed, incl. Tetratricopeptide repeat protein TTC27/Emw1, and Protein transport to vacuole involved in ubiquitin-dependent protein catabolic process via the multivesicular body sorting pathway: V4SCG1_9ROSI, V4SKB4_9ROSI, V4SLF3_9ROSI, V4SS69_9ROSI, V4SSJ4_9ROSI
Zinc-finger of C2H2 type, and Ubiquitin conjugating enzyme activity: V4S606_9ROSI, V4S8V0_9ROSI, V4SFN1_9ROSI, V4VTL8_9ROSI, V4W8B4_9ROSI
Mixed, incl. Cytokinetic process, and Protein of unknown function DUF3754: V4T2C7_9ROSI, V4TWI4_9ROSI, V4UJA9_9ROSI, V4UJH9_9ROSI, V4VAM4_9ROSI
Casparian strip membrane protein/CASP-like protein, and Dirigent protein: V4RTJ9_9ROSI, V4T7S8_9ROSI, V4UCD6_9ROSI, V4UXC7_9ROSI, V4VHA6_9ROSI
ZNRF4 /RNF13/RNF167, PA domain, and SMN complex: V4SIP6_9ROSI, V4TLJ7_9ROSI, V4TWI9_9ROSI, V4TX86_9ROSI, V4V6Z2_9ROSI
Electron-transferring-flavoprotein dehydrogenase activity, and Alternative NADH dehydrogenase: V4SJX1_9ROSI, V4TDX0_9ROSI, V4U1H3_9ROSI, V4U402_9ROSI, V4U913_9ROSI, V4VZQ8_9ROSI
Cysteine-rich TM module stress tolerance, and Munc13 homology 1: V4RWV0_9ROSI, V4SG89_9ROSI, V4SIQ7_9ROSI, V4TQ38_9ROSI, V4TTX5_9ROSI
Mixed, incl. Leucine Rich Repeat, and DYW domain: V4TTN6_9ROSI, V4U3D7_9ROSI, V4U521_9ROSI, V4UHK7_9ROSI, V4UPA8_9ROSI, V4VQ06_9ROSI
Mixed, incl. Fucosylation, and Glycosyl transferase, family 8: V4RR13_9ROSI, V4SG67_9ROSI, V4SKC7_9ROSI, V4TMB6_9ROSI, V4U6K7_9ROSI, V4UFQ6_9ROSI, V4VS31_9ROSI, V4VWJ4_9ROSI
Mostly uncharacterized, incl. X-domain of DnaJ-containing, and Oil body-associated protein-like: V4S0A7_9ROSI, V4S180_9ROSI, V4S4Y0_9ROSI, V4S8K6_9ROSI, V4SC55_9ROSI, V4SCP6_9ROSI, V4SF72_9ROSI, V4SFD8_9ROSI, V4SFL0_9ROSI, V4SFR1_9ROSI, V4SJ98_9ROSI, V4SS77_9ROSI, V4STZ5_9ROSI, V4SXV8_9ROSI, V4T0S4_9ROSI, V4T885_9ROSI, V4TD31_9ROSI, V4TGD7_9ROSI, V4TJ72_9ROSI, V4TS97_9ROSI, V4U1Q8_9ROSI, V4U519_9ROSI, V4U6Q7_9ROSI, V4UF61_9ROSI, V4UM01_9ROSI, V4UR64_9ROSI, V4USY4_9ROSI, V4UV72_9ROSI, V4UWJ8_9ROSI, V4VC96_9ROSI, V4VUH7_9ROSI, V4W8Q4_9ROSI, V4WEQ4_9ROSI, V4WF98_9ROSI
Mostly uncharacterized, incl. Late embryogenesis abundant protein, and X-domain of DnaJ-containing: V4S0A7_9ROSI, V4S180_9ROSI, V4S4Y0_9ROSI, V4S8K6_9ROSI, V4SC55_9ROSI, V4SCP6_9ROSI, V4SF72_9ROSI, V4SFD8_9ROSI, V4SFL0_9ROSI, V4SFR1_9ROSI, V4SJ98_9ROSI, V4T0S4_9ROSI, V4T885_9ROSI, V4TD31_9ROSI, V4TS97_9ROSI, V4UM01_9ROSI, V4UR64_9ROSI, V4USY4_9ROSI, V4UV72_9ROSI, V4UWJ8_9ROSI, V4VC96_9ROSI, V4W8Q4_9ROSI
Mixed, incl. Late embryogenesis abundant protein, and Late embryogenesis abundant (LEA) group 1: V4S0A7_9ROSI, V4S180_9ROSI, V4S8K6_9ROSI, V4SCP6_9ROSI, V4SF72_9ROSI, V4SFD8_9ROSI, V4T0S4_9ROSI, V4UM01_9ROSI, V4UV72_9ROSI, V4UWJ8_9ROSI, V4VC96_9ROSI, V4W8Q4_9ROSI
Late embryogenesis abundant (LEA) group 1 , and Late embryogenesis abundant protein: V4S180_9ROSI, V4T0S4_9ROSI, V4UM01_9ROSI, V4UWJ8_9ROSI, V4VC96_9ROSI
Proteolipid membrane potential modulator, and Regulation of short-day photoperiodism, flowering: V4SC55_9ROSI, V4T885_9ROSI, V4TS97_9ROSI, V4UR64_9ROSI, V4USY4_9ROSI
Mixed, incl. Universal stress protein A family, and X-domain of DnaJ-containing: V4STZ5_9ROSI, V4SXV8_9ROSI, V4TGD7_9ROSI, V4TJ72_9ROSI, V4U6Q7_9ROSI, V4WEQ4_9ROSI, V4WF98_9ROSI
Transcription factor, MADS-box: V4RKB4_9ROSI, V4RKC3_9ROSI, V4RKC8_9ROSI, V4RVJ9_9ROSI, V4S1T7_9ROSI, V4S2P7_9ROSI, V4S6R2_9ROSI, V4S6U7_9ROSI, V4S796_9ROSI, V4SAU7_9ROSI, V4SC77_9ROSI, V4SC85_9ROSI, V4SC90_9ROSI, V4SG26_9ROSI, V4SGM7_9ROSI, V4SIU7_9ROSI, V4SKQ6_9ROSI, V4SKX1_9ROSI, V4SSA6_9ROSI, V4STE3_9ROSI, V4SW31_9ROSI, V4SWB3_9ROSI, V4SWL0_9ROSI, V4T1S3_9ROSI, V4T3Q3_9ROSI, V4T3U9_9ROSI, V4T6A0_9ROSI, V4T6K7_9ROSI, V4T7S6_9ROSI, V4TBR3_9ROSI, V4TCB6_9ROSI, V4TCU7_9ROSI, V4TCY6_9ROSI, V4TD92_9ROSI, V4TDM8_9ROSI, V4TEQ5_9ROSI, V4TQL4_9ROSI, V4TR25_9ROSI, V4TSN0_9ROSI, V4TUR0_9ROSI, V4U093_9ROSI, V4U0V0_9ROSI, V4U5R8_9ROSI, V4U5T4_9ROSI, V4U7D1_9ROSI, V4U9K6_9ROSI, V4UPM4_9ROSI, V4URY1_9ROSI, V4UWS4_9ROSI, V4V5L5_9ROSI, V4V8I4_9ROSI, V4VAM8_9ROSI, V4VCY4_9ROSI, V4VM26_9ROSI, V4VMI6_9ROSI, V4W9E1_9ROSI
Transcription factor, MADS-box: V4RKC3_9ROSI, V4RVJ9_9ROSI, V4S6R2_9ROSI, V4S6U7_9ROSI, V4S796_9ROSI, V4SAU7_9ROSI, V4SC77_9ROSI, V4SC85_9ROSI, V4SC90_9ROSI, V4SG26_9ROSI, V4SGM7_9ROSI, V4SIU7_9ROSI, V4SKQ6_9ROSI, V4SKX1_9ROSI, V4SSA6_9ROSI, V4STE3_9ROSI, V4SW31_9ROSI, V4SWB3_9ROSI, V4SWL0_9ROSI, V4T1S3_9ROSI, V4T3Q3_9ROSI, V4T3U9_9ROSI, V4T6K7_9ROSI, V4T7S6_9ROSI, V4TBR3_9ROSI, V4TCB6_9ROSI, V4TCU7_9ROSI, V4TCY6_9ROSI, V4TD92_9ROSI, V4TDM8_9ROSI, V4TQL4_9ROSI, V4TR25_9ROSI, V4TSN0_9ROSI, V4TUR0_9ROSI, V4U093_9ROSI, V4U5R8_9ROSI, V4U5T4_9ROSI, V4U7D1_9ROSI, V4U9K6_9ROSI, V4UPM4_9ROSI, V4URY1_9ROSI, V4UWS4_9ROSI, V4V5L5_9ROSI, V4V8I4_9ROSI, V4VAM8_9ROSI, V4VCY4_9ROSI, V4VMI6_9ROSI, V4W9E1_9ROSI
MADS MEF2-like, and MADS SRF-like: V4RKC3_9ROSI, V4RVJ9_9ROSI, V4S6R2_9ROSI, V4S6U7_9ROSI, V4S796_9ROSI, V4SAU7_9ROSI, V4SC77_9ROSI, V4SC85_9ROSI, V4SG26_9ROSI, V4SGM7_9ROSI, V4SIU7_9ROSI, V4SKQ6_9ROSI, V4SKX1_9ROSI, V4SSA6_9ROSI, V4STE3_9ROSI, V4SWB3_9ROSI, V4SWL0_9ROSI, V4T1S3_9ROSI, V4T3Q3_9ROSI, V4T3U9_9ROSI, V4T6K7_9ROSI, V4T7S6_9ROSI, V4TBR3_9ROSI, V4TCU7_9ROSI, V4TCY6_9ROSI, V4TD92_9ROSI, V4TDM8_9ROSI, V4TQL4_9ROSI, V4TR25_9ROSI, V4TSN0_9ROSI, V4TUR0_9ROSI, V4U093_9ROSI, V4U7D1_9ROSI, V4U9K6_9ROSI, V4UPM4_9ROSI, V4URY1_9ROSI, V4UWS4_9ROSI, V4V5L5_9ROSI, V4V8I4_9ROSI, V4VCY4_9ROSI, V4VMI6_9ROSI, V4W9E1_9ROSI
MADS MEF2-like, and MADS SRF-like: V4RVJ9_9ROSI, V4S6R2_9ROSI, V4S796_9ROSI, V4SAU7_9ROSI, V4SC77_9ROSI, V4SC85_9ROSI, V4SIU7_9ROSI, V4SKQ6_9ROSI, V4SKX1_9ROSI, V4STE3_9ROSI, V4SWB3_9ROSI, V4SWL0_9ROSI, V4T1S3_9ROSI, V4T3Q3_9ROSI, V4T3U9_9ROSI, V4T6K7_9ROSI, V4T7S6_9ROSI, V4TBR3_9ROSI, V4TCU7_9ROSI, V4TCY6_9ROSI, V4TD92_9ROSI, V4TDM8_9ROSI, V4TQL4_9ROSI, V4TR25_9ROSI, V4TSN0_9ROSI, V4TUR0_9ROSI, V4U093_9ROSI, V4U7D1_9ROSI, V4U9K6_9ROSI, V4UPM4_9ROSI, V4URY1_9ROSI, V4UWS4_9ROSI, V4V5L5_9ROSI, V4V8I4_9ROSI, V4VCY4_9ROSI, V4VMI6_9ROSI, V4W9E1_9ROSI
MADS MEF2-like, and Phosphatidylethanolamine-binding, conserved site: V4S6R2_9ROSI, V4SIU7_9ROSI, V4SKQ6_9ROSI, V4SKX1_9ROSI, V4STE3_9ROSI, V4SWB3_9ROSI, V4T1S3_9ROSI, V4T3U9_9ROSI, V4T6K7_9ROSI, V4T7S6_9ROSI, V4TCU7_9ROSI, V4TCY6_9ROSI, V4TD92_9ROSI, V4TDM8_9ROSI, V4TQL4_9ROSI, V4TUR0_9ROSI, V4U093_9ROSI, V4U7D1_9ROSI, V4URY1_9ROSI, V4V8I4_9ROSI, V4VCY4_9ROSI, V4VMI6_9ROSI
MADS MEF2-like: V4S6R2_9ROSI, V4SKQ6_9ROSI, V4STE3_9ROSI, V4SWB3_9ROSI, V4T3U9_9ROSI, V4T6K7_9ROSI, V4T7S6_9ROSI, V4TCU7_9ROSI, V4TCY6_9ROSI, V4TD92_9ROSI, V4TDM8_9ROSI, V4TQL4_9ROSI, V4U093_9ROSI, V4URY1_9ROSI, V4VMI6_9ROSI
MADS MEF2-like: V4SKQ6_9ROSI, V4T7S6_9ROSI, V4TCY6_9ROSI, V4TD92_9ROSI, V4TQL4_9ROSI, V4U093_9ROSI
Mixed, incl. Phosphatidylethanolamine binding, and Regulation of seed growth: V4S6R2_9ROSI, V4SWB3_9ROSI, V4T3U9_9ROSI, V4TCU7_9ROSI, V4TDM8_9ROSI
Mixed, incl. Protein WUSCHEL-like, and Phosphatidylethanolamine-binding, conserved site: V4SIU7_9ROSI, V4SKX1_9ROSI, V4T1S3_9ROSI, V4TUR0_9ROSI, V4U7D1_9ROSI, V4V8I4_9ROSI, V4VCY4_9ROSI
Mixed, incl. Protein of unknown function, DUF604, and poly(A) binding: V4S751_9ROSI, V4S9T2_9ROSI, V4SXB0_9ROSI, V4T6N3_9ROSI, V4TP49_9ROSI, V4U0I2_9ROSI, V4U5M3_9ROSI, V4UB94_9ROSI, V4V9L4_9ROSI, V4VPZ5_9ROSI, V4W0N5_9ROSI, V4W413_9ROSI, V4WFY8_9ROSI, V4WFZ8_9ROSI
MADS SRF-like, and MADS MEF2-like: V4RVJ9_9ROSI, V4S796_9ROSI, V4SAU7_9ROSI, V4SWL0_9ROSI, V4T3Q3_9ROSI, V4TBR3_9ROSI, V4TR25_9ROSI, V4TSN0_9ROSI, V4U9K6_9ROSI, V4UPM4_9ROSI, V4V5L5_9ROSI, V4W9E1_9ROSI
MADS SRF-like, and MADS MEF2-like: V4RVJ9_9ROSI, V4S796_9ROSI, V4SAU7_9ROSI, V4SWL0_9ROSI, V4TBR3_9ROSI, V4UPM4_9ROSI
Megasporocyte nucleus, and MADS MEF2-like: V4T3Q3_9ROSI, V4TR25_9ROSI, V4TSN0_9ROSI, V4U9K6_9ROSI, V4V5L5_9ROSI
Protein of unknown function, DUF604, and Olefin metabolic process: V4SXB0_9ROSI, V4U0I2_9ROSI, V4U5M3_9ROSI, V4UB94_9ROSI, V4W0N5_9ROSI
Endosperm development, and Transcription factor, MADS-box: V4RKC8_9ROSI, V4S2P7_9ROSI, V4T6A0_9ROSI, V4U0V0_9ROSI, V4VM26_9ROSI
Mixed, incl. K homology RNA-binding domain, and Cell fate determination: V4RFD8_9ROSI, V4RKD2_9ROSI, V4RQZ5_9ROSI, V4RRR9_9ROSI, V4S8X0_9ROSI, V4S9M8_9ROSI, V4S9N1_9ROSI, V4SCS7_9ROSI, V4SXA4_9ROSI, V4T0S3_9ROSI, V4T7I5_9ROSI, V4TJ10_9ROSI, V4TT50_9ROSI, V4TU44_9ROSI, V4TWS9_9ROSI, V4U2Z7_9ROSI, V4U975_9ROSI, V4UG09_9ROSI, V4UXK2_9ROSI, V4VRB4_9ROSI, V4VWS8_9ROSI
Mixed, incl. K homology RNA-binding domain, and Cell fate determination: V4RQZ5_9ROSI, V4S8X0_9ROSI, V4S9M8_9ROSI, V4S9N1_9ROSI, V4SCS7_9ROSI, V4SXA4_9ROSI, V4TT50_9ROSI, V4TU44_9ROSI, V4TWS9_9ROSI, V4U975_9ROSI, V4UG09_9ROSI, V4UXK2_9ROSI
Mixed, incl. Primary miRNA binding, and FtsH Extracellular: V4TT50_9ROSI, V4TU44_9ROSI, V4TWS9_9ROSI, V4U975_9ROSI, V4UG09_9ROSI
Cell fate determination, and Negative regulation of unidimensional cell growth: V4RQZ5_9ROSI, V4S8X0_9ROSI, V4S9M8_9ROSI, V4S9N1_9ROSI, V4SCS7_9ROSI
Mixed, incl. Heterochromatin assembly by small RNA, and Regulation of seed growth: V4RFD8_9ROSI, V4RRR9_9ROSI, V4T7I5_9ROSI, V4TJ10_9ROSI, V4VRB4_9ROSI
Mixed, incl. Amino acid permease, and Kinesin motor domain: V4S1Y8_9ROSI, V4S294_9ROSI, V4S835_9ROSI, V4SKU0_9ROSI, V4SLS5_9ROSI, V4SNS5_9ROSI, V4SNX5_9ROSI, V4SV06_9ROSI, V4SZV8_9ROSI, V4T172_9ROSI, V4T6F4_9ROSI, V4T6M3_9ROSI, V4T776_9ROSI, V4TBY5_9ROSI, V4TCU3_9ROSI, V4TE95_9ROSI, V4TF31_9ROSI, V4THB7_9ROSI, V4THZ2_9ROSI, V4TMQ6_9ROSI, V4TN91_9ROSI, V4TPZ1_9ROSI, V4TR94_9ROSI, V4TUJ1_9ROSI, V4TV94_9ROSI, V4TYZ1_9ROSI, V4U100_9ROSI, V4U2F0_9ROSI, V4U3L2_9ROSI, V4U495_9ROSI, V4U564_9ROSI, V4U655_9ROSI, V4UCF5_9ROSI, V4UFA7_9ROSI, V4UFU1_9ROSI, V4UHW6_9ROSI, V4UIS2_9ROSI, V4UL09_9ROSI, V4UPP7_9ROSI, V4V2M0_9ROSI, V4V4Z3_9ROSI, V4V4Z8_9ROSI, V4V646_9ROSI, V4VJT1_9ROSI, V4VZE9_9ROSI, V4VZG1_9ROSI, V4W1F0_9ROSI, V4W7M6_9ROSI, V4WFJ8_9ROSI
Mixed, incl. Amino acid permease, and Spo12: V4S835_9ROSI, V4SLS5_9ROSI, V4SZV8_9ROSI, V4T172_9ROSI, V4T6M3_9ROSI, V4T776_9ROSI, V4TBY5_9ROSI, V4TE95_9ROSI, V4TF31_9ROSI, V4THB7_9ROSI, V4THZ2_9ROSI, V4TPZ1_9ROSI, V4TUJ1_9ROSI, V4TYZ1_9ROSI, V4U3L2_9ROSI, V4U495_9ROSI, V4U655_9ROSI, V4UCF5_9ROSI, V4UFA7_9ROSI, V4UIS2_9ROSI, V4UL09_9ROSI, V4UPP7_9ROSI, V4V2M0_9ROSI, V4V4Z3_9ROSI, V4V646_9ROSI, V4VZE9_9ROSI, V4W7M6_9ROSI
Amino acid permease, and Proton-coupled neutral amino acid transporters: V4SZV8_9ROSI, V4T172_9ROSI, V4TE95_9ROSI, V4TF31_9ROSI, V4TPZ1_9ROSI, V4U495_9ROSI, V4U655_9ROSI, V4UCF5_9ROSI, V4UFA7_9ROSI, V4UIS2_9ROSI, V4UPP7_9ROSI, V4V2M0_9ROSI, V4VZE9_9ROSI, V4W7M6_9ROSI
